Organism: Protomyces lactucae-debilis. Proteins placed by automatic annotation (unreviewed entries).

Member: deoxyhypusine monooxygenase (EC 1.14.99.29). Genes: LIA1 (BCR37DRAFT_375622, A0A1Y2FYJ4)
  [eIF5A protein]-deoxyhypusine + AH2 + O2 = [eIF5A protein]-hypusine + A + H2O [RHEA:14101]

Pathway: eIF5A hypusination (protein modification) in Protomyces lactucae-debilis.
